Pathway: Nucleotide excision repair - Thalassobellus suaedae
KEGG pathway tsx03420
Organism: Thalassobellus suaedae (Prokaryotes > Bacteria > Bacteroidota > Thalassobellus)
Derived from the reference map by orthology, which does not show that the pathway is active here.
Only part of this genome's gene assignments is listed here.
Class: Genetic Information Processing > Replication and repair

[Genes]
* ligA (RHP49_12375): (GenBank) NAD-dependent DNA ligase LigA [K01972; EC 6.5.1.2]
* polA (RHP49_08620): (GenBank) DNA polymerase I [K02335; EC 2.7.7.7]
* RHP49_14770: 3'-5' exonuclease [K03657; EC 5.6.2.4]
* uvrA (RHP49_15075): excinuclease ABC subunit A [K03701]
* uvrA (RHP49_16210): excinuclease ABC subunit A [K03701]
* uvrB (RHP49_01265): excinuclease ABC subunit B [K03702]
* uvrC (RHP49_05920): excinuclease ABC subunit C [K03703]
* mfd (RHP49_06385): (GenBank) transcription-repair coupling factor [K03723; EC 5.6.2.4]
